CTP biosynthesis via de novo pathway in Prauserella sediminis

Class: Pyrimidine metabolism. Proteins placed by automatic annotation (unreviewed entries).

Sub-pathway: UDP from UMP (UMPK route)
Step 1 of 1: UMP kinase (EC 2.7.4.22). Genes: pyrH (FB384_000292, A0A839XKY7)
  UMP + ATP = UDP + ADP [RHEA:24400]

Sub-pathway: CTP from UDP
Step 2 of 2: CTP synthase (glutamine hydrolyzing) (EC 6.3.4.2). Genes: pyrG (FB384_004285, A0A839XNA0)
  UTP + L-glutamine + ATP + H2O = CTP + L-glutamate + ADP + phosphate + 2 H(+) [RHEA:26426]
  L-glutamine + H2O = L-glutamate + NH4(+) [RHEA:15889]
  UTP + NH4(+) + ATP = CTP + ADP + phosphate + 2 H(+) [RHEA:16597]
